Organism: Rattus norvegicus

Ligands in cell-cell communication lists:
1. Ncam1 (Neural cell adhesion molecule 1): listed by ConnectomeDB2025; inferred from the human pair; PMID 16226035
2. Nell2 (Protein kinase C-binding protein NELL2): listed by ConnectomeDB2025; inferred from the human pair; PMID 26586761
3. Robo1 (Roundabout homolog 1): listed by ConnectomeDB2025; inferred from the human pair; PMID 16226035
4. [this receptor]: listed by ConnectomeDB2025; inferred from the human pair; PMID 16226035
5. Slit3 (Slit homolog 3 protein): listed by ConnectomeDB2025; inferred from the human pair; PMID 29504949

Receptor: Robo3